EMBL GEMs Luteibacter rhizovicinus DSM 16549: Aromatic Acid Breakdown
Organism: Luteibacter rhizovicinus DSM 16549
3 reactions and 2 genes.
The model file names no subsystems; reactions are grouped by the subsystem or pathway that their identifiers have in BiGG, VMH, KEGG or MetaCyc, so a group may be only a fragment of its pathway.

- H+ [periplasm] + 3 Hydroxyphenylacetic acid [periplasm] => H+ [cytosol] + 3 Hydroxyphenylacetic acid [cytosol]. HPA permease, encoded by WP_046969563.1.
- H+ + NADH + O2 + 3 Hydroxyphenylacetic acid => H2O + NAD+ + 3-4-Dihydroxyphenylacetate in the cytosol. HPA monooxygenase (EC 1.14.14.9), no gene assigned.
- Phenylacetic acid [extracellular space] <=> Phenylacetic acid [periplasm]. Phenylacetic acid transport via outer membrane porin, encoded by WP_046966240.1.